Organism: Cruoricaptor ignavus M1214, genome GCF_014961145.1 (Bacteroidota); 2 of 11 orthologous groups of one pathway present.

- Gld, Glucose 1-dehydrogenase (COG2303; EC 1.1.5.9): IMZ16_RS06355 (WP_193439337.1, 491 aa)
- Gad, Gluconate dehydratase (COG4948; EC 4.2.1.39): IMZ16_RS03630 (WP_193440786.1, 333 aa)
Not found in this genome: Gdh (COG1063), Gnl (COG3386), GntK (COG3265), GntF (COG1070), CutA (COG1529), CutB (COG1319), CutC (COG2080), GckA (COG2379), GarK (COG1929)

Pathway or system: Non-phosphorylated Entner-Doudoroff pathway.
